Carbamoyl phosphate degradation in Levilactobacillus parabrevis ATCC 53295

Class: Metabolic intermediate metabolism. Proteins placed by automatic annotation (unreviewed entries).

Sub-pathway: CO(2) and NH(3) from carbamoyl phosphate
Step 1 of 1: carbamate kinase (EC 2.7.2.2). Genes: FD07_GL000269 (A0A0R1GSH4), FD07_GL000305 (A0A0R1GTG9)
  hydrogencarbonate + NH4(+) + ATP = carbamoyl phosphate + ADP + H2O + H(+) [RHEA:10152]
